Pathway: Carbon fixation in photosynthetic organisms - Thiocapsa sp. M50B4
KEGG pathway thim00710
Organism: Thiocapsa sp. M50B4 (Prokaryotes > Bacteria > other Gammaproteobacteria > Thiocapsa)
The steps and any description are KEGG's general ones. This genome's genes are matched to them by orthology.
Class: Metabolism > Energy metabolism

## Reductive pentose phosphate cycle (Calvin cycle) (module M00165, complete in this genome)
1) CO2 + D-Ribulose 1,5-bisphosphate => 3-Phospho-D-glycerate. D-Ribulose 1,5-bisphosphate + CO2 + H2O <=> 2 3-Phospho-D-glycerate (R00024, EC 4.1.1.39). Catalysed by ribulose-bisphosphate carboxylase large chain: KFB96_08965, KFB96_13035, KFB96_21545; ribulose-bisphosphate carboxylase small chain: KFB96_08970, KFB96_21540.
2) 3-Phospho-D-glycerate => 3-Phospho-D-glyceroyl phosphate. ATP + 3-Phospho-D-glycerate <=> ADP + 3-Phospho-D-glyceroyl phosphate (R01512, EC 2.7.2.3). Catalysed by phosphoglycerate kinase: KFB96_12385.
3) 3-Phospho-D-glyceroyl phosphate => D-Glyceraldehyde 3-phosphate. D-Glyceraldehyde 3-phosphate + Orthophosphate + NAD+ <=> 3-Phospho-D-glyceroyl phosphate + NADH + H+ (R01061, EC 1.2.1.12). Catalysed by glyceraldehyde 3-phosphate dehydrogenase (phosphorylating): gap (KFB96_12375).
4) D-Glyceraldehyde 3-phosphate <=> Glycerone phosphate (R01015, EC 5.3.1.1). Catalysed by triosephosphate isomerase (TIM): tpiA (KFB96_25070).
5) D-Glyceraldehyde 3-phosphate + Glycerone phosphate => D-Fructose 1,6-bisphosphate. D-Fructose 1,6-bisphosphate <=> Glycerone phosphate + D-Glyceraldehyde 3-phosphate (R01068, EC 4.1.2.13). Catalysed by fructose-bisphosphate aldolase, class II: fba (KFB96_12395).
6) D-Fructose 1,6-bisphosphate => D-Fructose 6-phosphate. D-Fructose 1,6-bisphosphate + H2O <=> D-Fructose 6-phosphate + Orthophosphate (R00762, EC 3.1.3.11). Catalysed by fructose-1,6-bisphosphatase I: KFB96_21345.
7) D-Fructose 6-phosphate + D-Glyceraldehyde 3-phosphate <=> D-Erythrose 4-phosphate + D-Xylulose 5-phosphate (R01067, EC 2.2.1.1). Catalysed by transketolase: tkt (KFB96_12370).
8) D-Erythrose 4-phosphate + Glycerone phosphate => Sedoheptulose 1,7-bisphosphate. Sedoheptulose 1,7-bisphosphate <=> Glycerone phosphate + D-Erythrose 4-phosphate (R01829, EC 4.1.2.13). Catalysed by fructose-bisphosphate aldolase, class II: fba.
9) From the product of step 7: D-Erythrose 4-phosphate + D-Fructose 6-phosphate => Sedoheptulose 7-phosphate + D-Glyceraldehyde 3-phosphate. Sedoheptulose 7-phosphate + D-Glyceraldehyde 3-phosphate <=> D-Erythrose 4-phosphate + D-Fructose 6-phosphate (R08575, EC 2.2.1.2). Catalysed by transaldolase: tal (KFB96_13935).
10) From the product of step 8: Sedoheptulose 1,7-bisphosphate => Sedoheptulose 7-phosphate. Reaction R01845. No gene is listed for this step.
11) Sedoheptulose 7-phosphate + D-Glyceraldehyde 3-phosphate <=> D-Ribose 5-phosphate + D-Xylulose 5-phosphate (R01641, EC 2.2.1.1). Catalysed by transketolase: tkt.
12) D-Ribose 5-phosphate <=> D-Ribulose 5-phosphate (R01056, EC 5.3.1.6). Catalysed by ribose 5-phosphate isomerase A: rpiA (KFB96_15620).
13) From the product of step 11: D-Xylulose 5-phosphate => D-Ribulose 5-phosphate. D-Ribulose 5-phosphate <=> D-Xylulose 5-phosphate (R01529, EC 5.1.3.1). Catalysed by ribulose-phosphate 3-epimerase: rpe (KFB96_15720).
14) D-Ribulose 5-phosphate => D-Ribulose 1,5-bisphosphate. ATP + D-Ribulose 5-phosphate <=> ADP + D-Ribulose 1,5-bisphosphate (R01523, EC 2.7.1.19). Catalysed by phosphoribulokinase: KFB96_14215.

## CAM (Crassulacean acid metabolism), dark (module M00168, complete in this genome)
1) Phosphoenolpyruvate + CO2 => Oxaloacetate. Orthophosphate + Oxaloacetate <=> H2O + Phosphoenolpyruvate + CO2 (R00345, EC 4.1.1.31). Catalysed by phosphoenolpyruvate carboxylase: ppc (KFB96_05140).
2) Oxaloacetate => (S)-Malate. (S)-Malate + NAD+ <=> Oxaloacetate + NADH + H+ (R00342, EC 1.1.1.37). Catalysed by malate dehydrogenase: mdh (KFB96_16635).

## CAM (Crassulacean acid metabolism), light (module M00169, complete in this genome)
1) (S)-Malate <=> Pyruvate + CO2. (S)-Malate + NADP+ <=> Pyruvate + CO2 + NADPH + H+ (R00216, EC 1.1.1.40). Catalysed by malate dehydrogenase (oxaloacetate-decarboxylating)(NADP+): KFB96_05735, KFB96_21180.
2) Pyruvate => Phosphoenolpyruvate. ATP + Pyruvate + Orthophosphate <=> AMP + Phosphoenolpyruvate + Diphosphate (R00206, EC 2.7.9.1). Catalysed by pyruvate, orthophosphate dikinase: ppdK (KFB96_23325).

## Modules complete in this genome
  CAM (Crassulacean acid metabolism), dark (M00168)
  Reductive pentose phosphate cycle (Calvin cycle) (M00165)
  CAM (Crassulacean acid metabolism), light (M00169)
